Pyridoxal 5'-phosphate salvage in Hymenobacter ginkgonis

Class: Cofactor metabolism. Proteins placed by automatic annotation (unreviewed entries).

Sub-pathway: pyridoxal 5'-phosphate from pyridoxine 5'-phosphate
Step 1 of 1: pyridoxal 5'-phosphate synthase (EC 1.4.3.5). Genes: pdxH (GO988_05060, A0A7K1TBC8)
  pyridoxine 5'-phosphate + O2 = pyridoxal 5'-phosphate + H2O2 [RHEA:15149]
  pyridoxamine 5'-phosphate + O2 + H2O = pyridoxal 5'-phosphate + H2O2 + NH4(+) [RHEA:15817]
